Organism: Schrenkiella parvula
Source: MapMan bin assignment (PLAZA 5.0)

Genes assigned to this bin (1):
- Sp1g39330

MapMan bin: Cell wall organisation > lignin > monolignol biosynthesis > caffeoyl shikimate esterase (CSE)
Identifier: 21.6.1.3
Parent bin: Cell wall organisation > lignin > monolignol biosynthesis
